Organism: Duganella phyllosphaerae. Proteins placed by automatic annotation (unreviewed entries).

Sub-pathway: CDP-diacylglycerol from sn-glycerol 3-phosphate
Step 3 of 3: phosphatidate cytidylyltransferase (EC 2.7.7.41). Genes: cdsA (DUPY_19180, A0A1E7WV48)
  a 1,2-diacyl-sn-glycero-3-phosphate + CTP + H(+) = a CDP-1,2-diacyl-sn-glycerol + diphosphate [RHEA:16229]

Pathway: CDP-diacylglycerol biosynthesis (phospholipid metabolism) in Duganella phyllosphaerae.
